# Coenzyme metabolism > molybdenum cofactor biosynthesis > modification

Organism: Marchantia polymorpha
Source: MapMan bin assignment (MapMan store resource 538)

Coenzyme metabolism > molybdenum cofactor biosynthesis > modification > molybdopterin sulfurase (ABA3) (1):
- mapoly0055s0057

Identifier: 7.1.4
Parent bin: Coenzyme metabolism > molybdenum cofactor biosynthesis
Child terms with annotated genes: Coenzyme metabolism > molybdenum cofactor biosynthesis > modification > molybdopterin sulfurase (ABA3) (1)
